Organism: Hyphomonas chukchiensis. Proteins placed by automatic annotation (unreviewed entries).

Sub-pathway: malonyl-CoA from acetyl-CoA
Step 1 of 1: biotin carboxylase (EC 6.3.4.14). Genes: HY30_16715 (A0A062UJD3)
  N(6)-biotinyl-L-lysyl-[protein] + hydrogencarbonate + ATP = N(6)-carboxybiotinyl-L-lysyl-[protein] + ADP + phosphate + H(+) [RHEA:13501]
Step 1 of 1: acetyl-CoA carboxytransferase (EC 2.1.3.15). Genes: accD (HY30_18710, A0A062U7J3), accA (HY30_12835, A0A062UQP2)
  N(6)-carboxybiotinyl-L-lysyl-[protein] + acetyl-CoA = N(6)-biotinyl-L-lysyl-[protein] + malonyl-CoA [RHEA:54728]

Pathway: malonyl-CoA biosynthesis (lipid metabolism) in Hyphomonas chukchiensis.
